ethanol degradation I in Oribacterium sp. NK2B42
Subsystem of Oribacterium_sp._NK2B42_[OrispNK2B42_FD]-draft (thh32/MiMiC2), a genome-scale metabolic model of Oribacterium sp. NK2B42. It holds 21 reactions and 3 genes.

- NAD + Ethanol ⇌ H+ + NADH + Acetaldehyde in the cytosol. Ethanol:NAD+ oxidoreductase (EC 1.1.1.1), encoded by scaffold00024_26305_25106.
- NAD + CoA + Acetaldehyde ⇌ H+ + NADH + Acetyl-CoA in the cytosol. acetaldehyde:NAD+ oxidoreductase (CoA-acetylating) (EC 1.2.1.10), encoded by scaffold00020_25610_23040.
- NAD + Glycerol ⇌ H+ + NADH + D-Glyceraldehyde in the cytosol. Glycerol:NAD+ oxidoreductase (EC 1.1.1.1), encoded by scaffold00024_26305_25106.
- NAD + CoA + Butanal ⇌ H+ + NADH + Butyryl-CoA in the cytosol. butanal:NAD+ oxidoreductase (CoA-acylating) (EC 1.2.1.10), encoded by scaffold00020_25610_23040.
- NAD + Retinol ⇌ H+ + NADH + Retinal in the cytosol. Retinol:NAD+ oxidoreductase (EC 1.1.1.1), encoded by scaffold00024_26305_25106.
- H+ + NADH + Propanal ⇌ NAD + Optal in the cytosol. Propane-1,3-diol:NAD+ 1-oxidoreductase (EC 1.1.1.202), encoded by scaffold00006_28590_29630 or scaffold00024_26305_25106.
- NAD + 2-phenylethanol ⇌ H+ + NADH + alpha-Tolualdehyde in the cytosol. Phenylethylalcohol:NAD+ oxidoreductase (EC 1.1.1.1), encoded by scaffold00024_26305_25106.
- NAD + Tyrosol ⇌ H+ + NADH + 4-Hydroxyphenylacetaldehyde in the cytosol. 4-Hydroxyphenylethanol:NAD+ oxidoreductase (EC 1.1.1.1), encoded by scaffold00024_26305_25106.
- NAD + 5beta-Cholestane-3alpha,7alpha,26-triol ⇌ H+ + NADH + 3alpha,7alpha-Dihydroxy-5beta-cholestan-26-al in the cytosol. rxn03282 (EC 1.1.1.1), encoded by scaffold00024_26305_25106.
- NAD + 3,4-Dihydroxyphenylethyleneglycol ⇌ H+ + NADH + 3,4-Dihydroxymandelaldehyde in the cytosol. 3,4-Dihydroxyphenylethyleneglycol:NAD+ oxidoreductase (EC 1.1.1.1), encoded by scaffold00024_26305_25106.
- NAD + Isoamyl alcohol ⇌ H+ + NADH + 3-Methylbutanal in the cytosol. 3-Methylbutanol:NAD(P) oxidoreductase (EC 1.1.1.1), encoded by scaffold00024_26305_25106.
- NAD + 1-Naphthalenemethanol ⇌ H+ + NADH + 1-Naphthaldehyde in the cytosol. 1-hydroxymethylnaphthalene:NAD+ oxidoreductase (EC 1.1.1.1), encoded by scaffold00024_26305_25106.
- NAD + (2-Naphthyl)methanol ⇌ H+ + NADH + 2-Naphthaldehyde in the cytosol. (2-naphthyl)methanol:NAD+ oxidoreductase (EC 1.1.1.1), encoded by scaffold00024_26305_25106.
- H+ + NADH + Chloral hydrate → H2O + NAD + Trichloroethanol in the cytosol. Trichloroethanol:NAD+ oxidoreductase (EC 1.1.1.1), encoded by scaffold00024_26305_25106.
- NAD + Choline → H+ + NADH + Betaine aldehyde in the cytosol. choline dehydrogenase (EC 1.1.1.1), encoded by scaffold00024_26305_25106.
- NADP + Choline ⇌ H+ + NADPH + Betaine aldehyde in the cytosol. rxn12191 (EC 1.1.1.1), encoded by scaffold00024_26305_25106.
- H+ + NADH + Aldophosphamide ⇌ NAD + Alcophosphamide in the cytosol. alcophosphamide:NAD+ oxidoreductase (EC 1.1.1.1), encoded by scaffold00024_26305_25106.
- NAD + 2-Phenyl-1,3-propanediol monocarbamate ⇌ H+ + NADH + 3-Carbamoyl-2-phenylpropionaldehyde in the cytosol. 2-phenyl-1,3-propanediol monocarbamate:NAD+ oxidoreductase (EC 1.1.1.1), encoded by scaffold00024_26305_25106.
- NAD + 4-Hydroxy-5-phenyltetrahydro-1,3-oxazin-2-one ⇌ H+ + NADH + 5-Phenyl-1,3-oxazinane-2,4-dione in the cytosol. 4-hydroxy-5-phenyltetrahydro-1,3-oxazin-2-one:NAD+ oxidoreductase (EC 1.1.1.1), encoded by scaffold00024_26305_25106.
- NAD + trans-3-Chloro-2-propene-1-ol ⇌ H+ + NADH + 3-Chloroallyl aldehyde in the cytosol. trans-3-Chloro-2-propene-1-ol:NAD+ oxidoreductase (EC 1.1.1.1), encoded by scaffold00024_26305_25106.
- NAD + cis-3-Chloro-2-propene-1-ol ⇌ H+ + NADH + cis-3-Chloroallyl aldehyde in the cytosol. cis-3-Chloro-2-propene-1-ol:NAD+ oxidoreductase (EC 1.1.1.1), encoded by scaffold00024_26305_25106.